Organism: Chenopodium quinoa
Source: MapMan bin assignment (PLAZA 5.0)

Genes assigned to this bin (2):
- AUR62022923
- AUR62012283

MapMan bin: Protein translocation > mitochondrion > outer mitochondrion membrane SAM insertion system > component SAM/Tob55
Identifier: 23.2.2.1
Parent bin: Protein translocation > mitochondrion > outer mitochondrion membrane SAM insertion system
